Organism: Homo sapiens
Evidence: text mining, prediction, high-throughput screens or automatic expansion of pathway diagrams; not curated as such by hand

Text-mined or predicted regulation:
SNAI1 (Zinc finger protein SNAI1) induces transcription of [this gene product] [ExTRI; PMID 24878522]
Transcription factors without a cited paper, each regulates transcription of [this gene product]: CEBPA, FOS, FOXA1, HNF4A, MITF, PRDM14 [PAZAR, DoRothEA confidence D]; ETS1 [ARACNe-GTEx, PAZAR, DoRothEA confidence D]; STAT2 [ENCODE-proximal, ReMap, DoRothEA confidence D]

Target: PLSCR1
Identifier: O15162
Protein name: Phospholipid scramblase 1